# amino acid metabolism > degradation > glutamate family > glutamine

Organism: Chlamydomonas reinhardtii
Source: MapMan bin assignment (MapMan 3, JGI v5.5)

Genes assigned to this bin (1):
- CHLRE_08g364450v5 (uncharacterized protein)

Identifier: 13.2.2.1
Parent bin: amino acid metabolism > degradation > glutamate family
